Lipid A biosynthesis in Tardiphaga robiniae 581

Genome GCF_014189415.1 (Alphaproteobacteria); 9 of 9 orthologous groups present.

- LpxA, Acyl-[acyl carrier protein]--UDP-N-acetylglucosamine O-acyltransferase (COG1043; EC 2.3.1.129): HB776_RS06580 (WP_120289999.1, 267 aa)
  a (3R)-hydroxyacyl-[ACP] + UDP-N-acetyl-alpha-D-glucosamine = a UDP-3-O-[(3R)-3-hydroxyacyl]-N-acetyl-alpha-D-glucosamine + holo-[ACP]
- LpxC, UDP-3-O-acyl-N-acetylglucosamine deacetylase (COG0774; EC 3.5.1.108): HB776_RS02210 (WP_184514704.1, 321 aa)
  a UDP-3-O-[(3R)-3-hydroxyacyl]-N-acetyl-alpha-D-glucosamine + H2O = a UDP-3-O-[(3R)-3-hydroxyacyl]-alpha-D-glucosamine + acetate
- LpxD, UDP-3-O-[3-hydroxymyristoyl] glucosamine N-acyltransferase (COG1044; EC 2.3.1.191): HB776_RS06570 (WP_184516184.1, 361 aa), HB776_RS31620 (WP_244628506.1, 146 aa), HB776_RS31625 (WP_244628507.1, 219 aa)
  a UDP-3-O-[(3R)-3-hydroxyacyl]-alpha-D-glucosamine + a (3R)-hydroxyacyl-[ACP] = a UDP-2-N,3-O-bis[(3R)-3-hydroxyacyl]-alpha-D-glucosamine + holo-[ACP] + H(+)
- LpxB, Lipid A disaccharide synthetase (COG0763; EC 2.4.1.182): HB776_RS06590 (WP_120289995.1, 386 aa)
  a lipid X + a UDP-2-N,3-O-bis[(3R)-3-hydroxyacyl]-alpha-D-glucosamine = a lipid A disaccharide + UDP + H(+)
- LpxK, Tetraacyldisaccharide-1-P 4'-kinase (Lipid A 4'-kinase) (COG1663; EC 2.7.1.130): HB776_RS29675 (WP_184513739.1, 336 aa)
  a lipid A disaccharide + ATP = a lipid IVA + ADP + H(+)
- KdsA, 3-deoxy-D-manno-octulosonic acid (KDO) 8-phosphate synthase (COG2877; EC 2.5.1.55): HB776_RS06770 (WP_244628503.1, 285 aa)
  D-arabinose 5-phosphate + phosphoenolpyruvate + H2O = 3-deoxy-alpha-D-manno-2-octulosonate-8-phosphate + phosphate
- KdsB, CMP-2-keto-3-deoxyoctulosonic acid synthetase (COG1212; EC 2.7.7.38): HB776_RS30715 (WP_184513995.1, 246 aa)
  3-deoxy-alpha-D-manno-oct-2-ulosonate + CTP = CMP-3-deoxy-beta-D-manno-octulosonate + diphosphate
- KdtA, 3-deoxy-D-manno-octulosonic-acid transferase (COG1519; EC 2.4.99.12;EC 2.4.99.13): HB776_RS29670 (WP_184513737.1, 434 aa)
  a lipid IVA + CMP-3-deoxy-beta-D-manno-octulosonate = an alpha-Kdo-(2->6)-lipid IVA + CMP + H(+); an alpha-Kdo-(2->6)-lipid IVA + CMP-3-deoxy-beta-D-manno-octulosonate = an alpha-Kdo-(2->4)-alpha-Kdo-(2->6)-lipid IVA + CMP + H(+)
- LpxP, Palmitoleoyl-ACP: Kdo2-lipid-IV acyltransferase (COG1560; EC 2.3.1.242): HB776_RS05095 (WP_120291034.1, 311 aa)
  (9Z)-hexadecenoyl-[ACP] + alpha-Kdo-(2->4)-alpha-Kdo-(2->6)-lipid IVA (E. coli) = (9Z)-hexadecenoyl-(Kdo)2-lipid IVA (E. coli) + holo-[ACP]
